PpGpp biosynthesis in Shewanella halifaxensis HAW-EB4

Class: Purine metabolism. Proteins placed by automatic annotation (unreviewed entries).

Sub-pathway: ppGpp from GDP
Step 1 of 1: guanosine-3',5'-bis(diphosphate) 3'-diphosphatase (EC 3.1.7.2). Genes: Shal_0390 (B0TPU4)
  guanosine 3',5'-bis(diphosphate) + H2O = GDP + diphosphate + H(+) [RHEA:14253]
